(7Z,10Z,13Z)-hexadecatrienoate biosynthesis

Organism: Zea mays CML333
Source: MaizeGDB_E2P2_CML333 E2P2 pathway table (computationally predicted pathway/genome database)

Identifier: PWY-7590
Pathway class: Polyunsaturated Fatty Acid Biosynthesis
Evidence in the reference record: computational

Summary (from the reference record of this pathway):
Plants that accumulate (7Z,10Z,13Z)-hexadeca-7,10,13-trienoate are termed 16:3 plants and include Brassica napus (rape), Spinacia oleracea (spinach), and Arabidopsis thaliana. In these plants, (7Z,10Z,13Z)-hexadeca-7,10,13-trienoate is the second-most-abundant fatty acid after α-linolenate, and can comprise up to 30% of the total fatty acid [PMID 3741384]. This polyunsaturated fatty acid is confined to the sn-2 position of monogalactosyldiacylglycerol (MGDG) and is a functional component of thylakoid membranes. (7Z,10Z,13Z)-Hexadecatrienoate is produced from palmitate which is incorporated into the lipid in a three-step desaturation pathway. The three desaturation reactions are catalyzed sequentially by ADS3, FAD6 [PMID 15377388], and FAD7 [PMID 8226956] or FAD8 [PMID 12232435].

Reaction steps:
1. a [glycerolipid]-palmitate + dioxygen + 2 reduced ferredoxin [iron-sulfur] cluster + 2 H+ => a [glycerolipid]-(7Z)-hexadecenoate + 2 H2O + 2 oxidized ferredoxin [iron-sulfur] cluster (EC 1.14.19.42; RXN-16048)
   no enzyme is linked to this step in the database
2. a [glycerolipid]-(7Z)-hexadecenoate + 2 reduced ferredoxin [iron-sulfur] cluster + dioxygen + 2 H+ => a [glycerolipid]-(7Z,10Z)-hexadecadienoate + 2 oxidized ferredoxin [iron-sulfur] cluster + 2 H2O (EC 1.14.19.23; RXN-16047)
   enzyme: acyl-lipid (n+3)-(Z)-desaturase (ferredoxin), encoded by Zm00026ab040430
3. a [glycerolipid]-(7Z,10Z)-hexadecadienoate + dioxygen + 2 reduced ferredoxin [iron-sulfur] cluster + 2 H+ => a [glycerolipid]-(7Z,10Z,13Z)-hexadecatrienoate + 2 H2O + 2 oxidized ferredoxin [iron-sulfur] cluster (EC 1.14.19.35; RXN-16049)
   enzyme: sn-2 acyl-lipid omega-3 desaturase (ferredoxin), encoded by Zm00026ab013310, Zm00026ab111550, Zm00026ab399170

Genes (4): Zm00026ab040430, Zm00026ab013310, Zm00026ab111550, Zm00026ab399170
